Fatty acid activation in Aureimonas ureilytica NS365
Subsystem of EMBL GEMs Aureimonas ureilytica NS365, a genome-scale metabolic model of Aureimonas ureilytica NS365. It holds 3 reactions and 1 gene.
The model file names no subsystems; reactions are grouped by the subsystem or pathway that their identifiers have in BiGG, VMH, KEGG or MetaCyc, so a group may be only a fragment of its pathway.

1. Fatty acid  CoA ligase  hexadecanoate, EC 6.2.1.3
   ATP + Coenzyme A + Hexadecanoate (n-C16:0) => AMP + Palmitoyl-CoA (n-C16:0CoA) + Diphosphate  (cytosol)
   Genes: WP_082684495.1

2. Fatty acid  CoA ligase  hexadecenoate
   ATP + Coenzyme A + Hexadecenoate (n-C16:1) => AMP + Hexadecenoyl-CoA (n-C16:1CoA) + Diphosphate  (cytosol)
   Genes: WP_082684495.1

3. Fatty acid  CoA ligase  octadecenoate
   ATP + Coenzyme A + Octadecenoate (n-C18:1) => AMP + Octadecenoyl-CoA (n-C18:1CoA) + Diphosphate  (cytosol)
   Genes: WP_082684495.1